Glycerol degradation via glycerol kinase pathway in [Clostridium] clostridioforme 90A6

Class: Polyol metabolism. Proteins placed by automatic annotation (unreviewed entries).

Sub-pathway: sn-glycerol 3-phosphate from glycerol
Step 1 of 1: glycerol kinase (EC 2.7.1.30). Genes: glpK (HMPREF1083_05556, R0B0E5)
  glycerol + ATP = sn-glycerol 3-phosphate + ADP + H(+) [RHEA:21644]
